MapMan bin: Cell wall organisation > cell wall proteins > expansin activities > beta-like-class expansin
Species: Panicum hallii
Database: MapMan bin assignment (PLAZA 5.0)
Identifier: 21.4.2.4
Parent bin: Cell wall organisation > cell wall proteins > expansin activities

Genes assigned to this bin (1):
- Pahal.2G379900
